Organism: Thalassospira lohafexi. Proteins placed by automatic annotation (unreviewed entries).

Sub-pathway: malonyl-CoA from acetyl-CoA
Step 1 of 1: biotin carboxylase (EC 6.3.4.14). Genes: accC (COO92_15900, A0A2N3L419)
  N(6)-biotinyl-L-lysyl-[protein] + hydrogencarbonate + ATP = N(6)-carboxybiotinyl-L-lysyl-[protein] + ADP + phosphate + H(+) [RHEA:13501]
Step 1 of 1: acetyl-CoA carboxytransferase (EC 2.1.3.15). Genes: accA (COO92_12665, A0A2N3L4A3), accD (COO92_09220, A0A2N3L860)
  N(6)-carboxybiotinyl-L-lysyl-[protein] + acetyl-CoA = N(6)-biotinyl-L-lysyl-[protein] + malonyl-CoA [RHEA:54728]

Not placed at a step:
Member: propionyl-CoA carboxylase (EC 6.4.1.3). Genes: accC (COO92_15100, A0A2N3L393)
  propanoyl-CoA + hydrogencarbonate + ATP = (S)-methylmalonyl-CoA + ADP + phosphate + H(+) [RHEA:23720]

Pathway: malonyl-CoA biosynthesis (lipid metabolism) in Thalassospira lohafexi.
